S-adenosylmethioninamine biosynthesis in Pseudoluteimonas lycopersici

Class: Amine and polyamine biosynthesis. Proteins placed by automatic annotation (unreviewed entries).

Sub-pathway: S-adenosylmethioninamine from S-adenosyl-L-methionine
Step 1 of 1: adenosylmethionine decarboxylase (EC 4.1.1.50). Genes: speD (FNZ56_11185, A0A516V7B9)
  S-adenosyl-L-methionine + H(+) = S-adenosyl 3-(methylsulfanyl)propylamine + CO2 [RHEA:15981]
